Other glycan degradation - Castanea sativa (European chestnut)
KEGG pathway csaa00511
Organism: Castanea sativa (European chestnut) (Eukaryotes > Plants > Eudicots > Beech family)
Derived from the reference map by orthology, which does not show that the pathway is active here.
Only part of this genome's gene assignments is listed here.
Class: Metabolism > Glycan biosynthesis and metabolism

Genes
* 142616783: beta-galactosidase [K01190; EC 3.2.1.23]
* 142605603: alpha-L-fucosidase 1 [K01206; EC 3.2.1.51]
* 142641101: mannosyl-glycoprotein endo-beta-N-acetylglucosaminidase [K01227; EC 3.2.1.96]
* 142633708: N4-(beta-N-acetylglucosaminyl)-L-asparaginase [K01444; EC 3.5.1.26]
* 142637130: beta-galactosidase 17-like isoform X1 [K12309; EC 3.2.1.23]
* 142643795: alpha-L-fucosidase 2-like isoform X1 [K15923; EC 3.2.1.51]
* 142619459: uncharacterized protein LOC142619459 isoform X1 [K17108; EC 3.2.1.45]
* 142619778: uncharacterized protein LOC142619778 isoform X1 [K17108; EC 3.2.1.45]
